Pathway: Vitamin B6 metabolism - Escherichia albertii
KEGG pathway eal00750
Organism: Escherichia albertii (Prokaryotes > Bacteria > Enterobacteria > Escherichia)
Genes are placed on KEGG's reference pathway by orthology. The organism may not use every step.
Only part of this genome's gene assignments is listed here.
Class: Metabolism > Metabolism of cofactors and vitamins

Pyridoxal phosphate biosynthesis, erythrose-4P => pyridoxal-P (module M00124, complete in this genome)
1. D-Erythrose 4-phosphate <=> 4-Phospho-D-erythronate. D-Erythrose 4-phosphate + NAD+ + H2O <=> 4-Phospho-D-erythronate + NADH + H+ (R01825, EC 1.2.1.72). Catalysed by D-erythrose 4-phosphate dehydrogenase: epd (EAKF1_ch3066).
2. 4-Phospho-D-erythronate <=> 2-Oxo-3-hydroxy-4-phosphobutanoate. 4-Phospho-D-erythronate + NAD+ <=> 2-Oxo-3-hydroxy-4-phosphobutanoate + NADH + H+ (R04210, EC 1.1.1.290). Catalysed by erythronate-4-phosphate dehydrogenase: pdxB (EAKF1_ch3652).
3. 2-Oxo-3-hydroxy-4-phosphobutanoate <=> O-Phospho-4-hydroxy-L-threonine. O-Phospho-4-hydroxy-L-threonine + 2-Oxoglutarate <=> 2-Oxo-3-hydroxy-4-phosphobutanoate + L-Glutamate (R05085, EC 2.6.1.52). Catalysed by phosphoserine aminotransferase: serC (EAKF1_ch0549c).
4. O-Phospho-4-hydroxy-L-threonine => 2-Amino-3-oxo-4-phosphonooxybutyrate. O-Phospho-4-hydroxy-L-threonine + NAD+ <=> 2-Amino-3-oxo-4-phosphonooxybutyrate + NADH + H+ (R05681, EC 1.1.1.262). Catalysed by 4-hydroxythreonine-4-phosphate dehydrogenase: pdxA (EAKF1_ch1367).
5. 2-Amino-3-oxo-4-phosphonooxybutyrate => 3-Amino-2-oxopropyl phosphate. 2-Amino-3-oxo-4-phosphonooxybutyrate <=> 3-Amino-2-oxopropyl phosphate + CO2 (R07406, EC 1.1.1.262). Catalysed by 4-hydroxythreonine-4-phosphate dehydrogenase: pdxA.
6. 3-Amino-2-oxopropyl phosphate => Pyridoxine phosphate. 3-Amino-2-oxopropyl phosphate + 1-Deoxy-D-xylulose 5-phosphate <=> Pyridoxine phosphate + Orthophosphate + 2 H2O (R05838, EC 2.6.99.2). Catalysed by pyridoxine 5-phosphate synthase: pdxJ (EAKF1_ch3438).
7. Pyridoxine phosphate => Pyridoxal phosphate. Pyridoxine phosphate + Oxygen <=> Hydrogen peroxide + Pyridoxal phosphate (R00278, EC 1.4.3.5). Catalysed by pyridoxamine 5'-phosphate oxidase: pdxH (EAKF1_ch4413).

Further reactions
O-Phospho-4-hydroxy-L-threonine => 4-Hydroxy-L-threonine. O-Phospho-4-hydroxy-L-threonine + H2O <=> 4-Hydroxy-L-threonine + Orthophosphate (R05086, EC 4.2.3.1). Catalysed by threonine synthase: thrC (EAKF1_ch1419c).
Pyridoxine <=> Pyridoxal. Pyridoxine + NADP+ <=> Pyridoxal + NADPH + H+ (R01708, EC 1.1.1.65). Catalysed by pyridoxine 4-dehydrogenase: EAKF1_ch0080c.
Pyridoxal => Pyridoxal phosphate. ATP + Pyridoxal <=> ADP + Pyridoxal phosphate (R00174, EC 2.7.1.35). Catalysed by pyridoxine kinase: pdxK (EAKF1_ch3584), pdxY (EAKF1_ch4415).
Pyridoxine <=> Pyridoxal. Pyridoxine + Oxygen <=> Pyridoxal + Hydrogen peroxide (R01711, EC 1.4.3.5). Catalysed by pyridoxamine 5'-phosphate oxidase: pdxH.
Pyridoxine => Pyridoxine phosphate. ATP + Pyridoxine <=> ADP + Pyridoxine phosphate (R01909, EC 2.7.1.35). Catalysed by pyridoxine kinase: pdxK, pdxY.
Pyridoxamine phosphate => Pyridoxal phosphate. Pyridoxamine phosphate + H2O + Oxygen <=> Pyridoxal phosphate + Ammonia + Hydrogen peroxide (R00277, EC 1.4.3.5). Catalysed by pyridoxamine 5'-phosphate oxidase: pdxH.
Pyridoxamine <=> Pyridoxal. Pyridoxamine + H2O + Oxygen <=> Pyridoxal + Ammonia + Hydrogen peroxide (R01710, EC 1.4.3.5). Catalysed by pyridoxamine 5'-phosphate oxidase: pdxH.
Pyridoxamine => Pyridoxamine phosphate. ATP + Pyridoxamine <=> ADP + Pyridoxamine phosphate (R02493, EC 2.7.1.35). Catalysed by pyridoxine kinase: pdxK, pdxY.

Modules complete in this genome
Pyridoxal phosphate biosynthesis, erythrose-4P => pyridoxal-P (M00124)
